Cysteine biosynthesis in Thermofilum adornatum 1910b

Genome GCF_000446015.1 (Crenarchaeota); 2 of 8 orthologous groups present.

- CysH, Phosphoadenylyl sulfate (PAPS) reductase (COG0175; EC 1.8.4.8): N186_RS01645 (WP_020962033.1, 353 aa), N186_RS04655 (WP_020962616.1, 609 aa)
  [thioredoxin]-disulfide + sulfite + adenosine 3',5'-bisphosphate + 2 H(+) = [thioredoxin]-dithiol + 3'-phosphoadenylyl sulfate
- CysK, Cysteine synthase (COG0031; EC 2.5.1.47): N186_RS00680 (WP_020961836.1, 383 aa), N186_RS08295 (WP_020963361.1, 299 aa)
  O-acetyl-L-serine + hydrogen sulfide = L-cysteine + acetate
Not found in this genome: CysN (COG2895), MET3 (COG2046), CysC (COG0529), CysJ (COG0369), CysI (COG0155), CysE (COG1045)
